5-phospho-alpha-D-ribose 1-diphosphate biosynthesis in Ectothiorhodospira haloalkaliphila

Class: Metabolic intermediate biosynthesis. Proteins placed by automatic annotation (unreviewed entries).

Sub-pathway: 5-phospho-alpha-D-ribose 1-diphosphate from D-ribose 5-phosphate (route I)
Step 1 of 1: ribose-phosphate diphosphokinase (EC 2.7.6.1). Genes: prs (M911_03435, W8KS27)
  D-ribose 5-phosphate + ATP = 5-phospho-alpha-D-ribose 1-diphosphate + AMP + H(+) [RHEA:15609]
